One subsystem of EMBL GEMs Thermoflavimicrobium dichotomicum DSM 44778, a genome-scale metabolic model of Thermoflavimicrobium dichotomicum DSM 44778: 13 reactions and 17 genes.
The model file names no subsystems; reactions are grouped by the subsystem or pathway that their identifiers have in BiGG, VMH, KEGG or MetaCyc, so a group may be only a fragment of its pathway.

- L-Aspartate + ATP <-> 4-Phospho-L-aspartate + ADP in the cytosol. Aspartate kinase (EC 2.7.2.4), encoded by WP_093227789.1 or WP_093229418.1.
- L-Aspartate 4-semialdehyde + NADP+ + Phosphate <-> 4-Phospho-L-aspartate + H+ + NADPH in the cytosol. Aspartate-semialdehyde dehydrogenase (EC 1.2.1.11), encoded by WP_093229417.1.
- L-Homoserine + NADP+ <-> L-Aspartate 4-semialdehyde + H+ + NADPH in the cytosol. Homoserine dehydrogenase (NADPH) (EC 1.1.1.3), encoded by WP_093229541.1 or WP_093230808.1.
- L-Aspartate 4-semialdehyde + Pyruvate -> 2,3-Dihydrodipicolinate + H+ + 2 H2O in the cytosol. Dihydrodipicolinate synthase, encoded by WP_093229420.1 or WP_093231215.1.
- 2,3-Dihydrodipicolinate + H+ + NADPH -> NADP+ + 2,3,4,5-Tetrahydrodipicolinate in the cytosol. Dihydrodipicolinate reductase (NADPH) (EC 1.3.1.26), encoded by WP_093230848.1.
- H2O + Succinyl-CoA + 2,3,4,5-Tetrahydrodipicolinate -> CoA + N-Succinyl-2-L-amino-6-oxoheptanedioate in the cytosol. Tetrahydrodipicolinate succinylase (EC 2.3.1.117), no gene assigned.
- 2-Oxoglutarate + N-Succinyl-LL-2,6-diaminoheptanedioate <-> L-Glutamate + N-Succinyl-2-L-amino-6-oxoheptanedioate in the cytosol. Succinyldiaminopimelate transaminase (EC 2.6.1.17), no gene assigned.
- ATP + L-Homoserine -> ADP + H+ + O-Phospho-L-homoserine in the cytosol. Homoserine kinase (EC 2.7.1.39), encoded by WP_093229538.1.
- H2O + O-Phospho-L-homoserine -> Phosphate + L-Threonine in the cytosol. Threonine synthase (EC 4.2.3.1), encoded by WP_093229539.1 or WP_093230616.1.
- H2O + N-Succinyl-LL-2,6-diaminoheptanedioate -> LL-2,6-Diaminoheptanedioate + Succinate in the cytosol. Succinyl-diaminopimelate desuccinylase (EC 3.5.1.18), encoded by WP_093228350.1 or WP_093231318.1.
- LL-2,6-Diaminoheptanedioate <-> Meso-2,6-Diaminoheptanedioate in the cytosol. Diaminopimelate epimerase (EC 5.1.1.7), encoded by WP_093230926.1.
- Meso-2,6-Diaminoheptanedioate + H+ -> CO2 + L-Lysine in the cytosol. Diaminopimelate decarboxylase (EC 4.1.1.20), encoded by WP_093228685.1 or WP_093231718.1.
- H+ + L-Lysine -> 1,5-Diaminopentane + CO2 in the cytosol. Lysine decarboxylase (EC 4.1.1.18), encoded by WP_093229797.1.

Subsystem: Threonine and Lysine Metabolism